Pyridoxal 5'-phosphate salvage in Luteimonas yindakuii

Class: Cofactor metabolism. Proteins placed by automatic annotation (unreviewed entries).

Sub-pathway: pyridoxal 5'-phosphate from pyridoxine 5'-phosphate
Step 1 of 1: pyridoxal 5'-phosphate synthase (EC 1.4.3.5). Genes: pdxH (E4582_00555, A0A4Z1R9C9)
  pyridoxine 5'-phosphate + O2 = pyridoxal 5'-phosphate + H2O2 [RHEA:15149]
  pyridoxamine 5'-phosphate + O2 + H2O = pyridoxal 5'-phosphate + H2O2 + NH4(+) [RHEA:15817]
